Pathway: Arrhythmogenic right ventricular cardiomyopathy - Cavia porcellus (domestic guinea pig)
KEGG pathway cpoc05412
Organism: Cavia porcellus (domestic guinea pig) (Eukaryotes > Animals > Mammals > Rodents)
Projected from a reference pathway through KEGG orthologs, so not all of it need apply to this organism.
Class: Human Diseases > Cardiovascular disease

## Interactions and regulation (reference wiring, genes placed by orthology)
* Lama1/Lama2 binds Dag1.
* Dag1 binds Dag1.
* Sspn binds the complex of Sgcd + Sgcg/Sgcz + Sgcb + Sgca/Sgce.
* The complex of Sgcd + Sgcg/Sgcz + Sgcb + Sgca/Sgce binds Dag1.
* Dmd binds Dag1.
* Cav3 binds Nos1.
* Nos1 binds the complex of Snta1/Sntb1/Sntb2 + Dtna + Dmd.
* Calcium cation activates Ryr2.
* Cdh2 binds Cdh2.
* Ctnnb1 activates Tcf7 group (Tcf7, Tcf7l1, Tcf7l2, Lef1).
* Jup activates Tcf7 group.
* Dsc2 has lost its interaction with Dsc2.
* Dsg2 has lost its interaction with Dsg2.
* Dsc2 has lost its interaction with Dsg2.
* Gja1 binds Gja1.
* Dsg2 has lost its interaction with Dsc2.

## Genes
* Ctnnb1 (100732604): catenin beta-1 [K02105]
* Tcf7 (100712802): transcription factor 7 [K02620]
* Tcf7l1 (100731379): transcription factor 7-like 1 [K04490]
* Tcf7l2 (100715721): transcription factor 7-like 2 isoform X1 [K04491]
* Lef1 (100716066): lymphoid enhancer-binding factor 1 isoform X2 [K04492]
* Cacna1c (100135490): voltage-dependent L-type calcium channel subunit alpha-1C [K04850]
* Cacna1d (100726255): LOW QUALITY PROTEIN: voltage-dependent L-type calcium channel subunit alpha-1D [K04851]
* Cacna1f (100720484): voltage-dependent L-type calcium channel subunit alpha-1F [K04853]
* Cacna1s (100734741): voltage-dependent L-type calcium channel subunit alpha-1S isoform X1 [K04857]
* Cacna2d1 (100728887): voltage-dependent calcium channel subunit alpha-2/delta-1 isoform X1 [K04858]
* Cacna2d2 (100734097): LOW QUALITY PROTEIN: voltage-dependent calcium channel subunit alpha-2/delta-2 [K04859]
* Cacna2d3 (100724165): voltage-dependent calcium channel subunit alpha-2/delta-3 [K04860]
* Cacna2d4 (100716046): voltage-dependent calcium channel subunit alpha-2/delta-4 [K04861]
* Cacnb1 (100721141): voltage-dependent L-type calcium channel subunit beta-1 isoform X2 [K04862]
* Cacnb2 (100192393): voltage-dependent L-type calcium channel subunit beta-2 [K04863]
* Cacnb3 (100730569): voltage-dependent L-type calcium channel subunit beta-3 isoform X1 [K04864]
* Cacnb4 (100723776): voltage-dependent L-type calcium channel subunit beta-4 isoform X1 [K04865]
* Cacng1 (100720127): voltage-dependent calcium channel gamma-1 subunit [K04866]
* Cacng2 (100719693): voltage-dependent calcium channel gamma-2 subunit isoform X1 [K04867]
* Cacng3 (100722578): voltage-dependent calcium channel gamma-3 subunit [K04868]
* Cacng4 (100713348): voltage-dependent calcium channel gamma-4 subunit [K04869]
* Cacng5 (100720411): voltage-dependent calcium channel gamma-5 subunit isoform X2 [K04870]
* Cacng6 (100729890): voltage-dependent calcium channel gamma-6 subunit [K04871]
* Cacng7 (100734510): voltage-dependent calcium channel gamma-7 subunit [K04872]
* Cacng8 (100730163): voltage-dependent calcium channel gamma-8 subunit [K04873]
* Ryr2 (100731307): ryanodine receptor 2 [K04962]
* Lama1 (100714826): laminin subunit alpha-1 [K05637]
* Lama2 (100716721): laminin subunit alpha-2 isoform X1 [K05637]
* Ctnna1 (100720469): LOW QUALITY PROTEIN: catenin alpha-1 [K05691]
* Ctnna3 (100729463): catenin alpha-3 isoform X1 [K05691]
* Ctnna2 (100730912): catenin alpha [K05691]
* Actb (100135470): actin, cytoplasmic 1 [K05692]
* Actg1 (100731713): actin, cytoplasmic 2 [K05692]
* Itgb1 (100719502): integrin beta-1 isoform X2 [K05719]
* Slc8a1 (100135620): sodium/calcium exchanger 1 precursor [K05849]
* Slc8a3 (100724486): sodium/calcium exchanger 3 isoform X1 [K05849]
* Slc8a2 (100729052): sodium/calcium exchanger 2 [K05849]
* Atp2a2 (100174978): sarcoplasmic/endoplasmic reticulum calcium ATPase 2 [K05853; EC 7.2.2.10]
* Atp2a3 (100174979): sarcoplasmic/endoplasmic reticulum calcium ATPase 3 [K05853; EC 7.2.2.10]
* Atp2a1 (100726234): sarcoplasmic/endoplasmic reticulum calcium ATPase 1 isoform X1 [K05853; EC 7.2.2.10]
* Dag1 (100734382): dystroglycan [K06265]
* Itga2b (100727374): LOW QUALITY PROTEIN: integrin alpha-IIb [K06476]
* Itga1 (100729544): integrin alpha-1 [K06480]
* Itga2 (100729266): LOW QUALITY PROTEIN: integrin alpha-2 [K06481]
* Itga3 (100734983): integrin alpha-3 isoform X2 [K06482]
* Itga4 (100718628): LOW QUALITY PROTEIN: integrin alpha-4 [K06483]
* Itga5 (100725679): integrin alpha-5 [K06484]
* Itga6 (100731242): integrin alpha-6 isoform X1 [K06485]
* Itgav (100728575): integrin alpha-V [K06487]
* Itgb3 (100731365): LOW QUALITY PROTEIN: integrin beta-3 [K06493]
* Itgb4 (100718717): integrin beta-4 isoform X2 [K06525]
* Itga7 (100716758): integrin alpha-7 isoform X1 [K06583]
* Itga8 (100721946): integrin alpha-8 [K06584]
* Itga9 (100716659): integrin alpha-9 [K06585]
* Itga10 (100719833): integrin alpha-10 isoform X1 [K06586]
* Itga11 (100730700): integrin alpha-11 isoform X1 [K06587]
* Itgb5 (100713066): integrin beta-5 [K06588]
* Itgb6 (100718631): integrin beta-6 isoform X2 [K06589]
* Itgb7 (100727605): integrin beta-7 [K06590]
* Itgb8 (100727946): integrin beta-8 [K06591]
* Cdh2 (100714783): cadherin 2, type 1, N-cadherin [K06736]
* Gja1 (100379273): gap junction alpha-1 protein [K07372]
* Dsg2 (100736231): desmoglein 2 [K07597]
* Dsc2 (100716280): desmocollin 2 [K07601]
* Des (100733478): desmin [K07610]
* Jup (100714103): junction plakoglobin [K10056]
* Dmd (100727002): dystrophin [K10366]
* Dsp (100721053): desmoplakin [K10381]
* Sgcd (100733804): delta-sarcoglycan [K12563]
* Sgcg (100716857): gamma-sarcoglycan [K12564]
* Sgca (100733677): alpha-sarcoglycan [K12565]
* Sgcb (100723371): beta-sarcoglycan [K12566]
* Emd (100724890): emerin [K12569]
* Lmna (100735212): lamin [K12641]
* Pkp2 (100728409): plakophilin 2 [K12642]
* Cav3 (100721682): caveolin-3 [K12959]
* Nos1 (100729682): nitric oxide synthase, brain isoform X1 [K13240; EC 1.14.13.39]
* Actn2 (100712846): alpha-actinin-2 [K21073]
* Actn3 (100730348): alpha-actinin-3 [K21073]
* Sspn (100717001): sarcospan [K22194]
* Snta1 (100732931): alpha-syntrophin [K24063]
* Sntb1 (100722957): beta-syntrophin [K24064]
* Sntb2 (100724857): beta-syntrophin [K24064]
* Dtna (100620061): dystrobrevin alpha [K26998]
* Sgce (100719995): epsilon-sarcoglycan [K27061]
* Sgcz (100727492): zeta-sarcoglycan [K27062]
